EMBL GEMs Pediococcus damnosus TMW 2 1535: genome-scale metabolic model of Pediococcus damnosus TMW 2 1535
Built automatically with CarveMe from the RefSeq genome (Machado et al. 2018, PMID 30192979).

The model has 1067 reactions, 797 metabolites and 395 genes. Metabolites by compartment: cytosol 552, extracellular space 146, periplasm 99.
The model file names no subsystems; reactions are grouped by the subsystem or pathway that their identifiers have in BiGG, VMH, KEGG or MetaCyc, so a group may be only a fragment of its pathway.

Subsystems (reactions, genes):
- Exchange and demand reactions: 146, 0
- Cell Envelope Biosynthesis: 110, 31
- Transport: 82, 68
- Glycerophospholipid metabolism: 80, 7
- Nucleotide Salvage Pathway: 69, 32
- Transport, Inner Membrane: 60, 30
- Cofactor and Prosthetic Group Biosynthesis: 57, 38
- Alternate Carbon Metabolism: 54, 36
- Transport, extracellular: 44, 18
- Transport, Outer Membrane Porin: 36, 1
- Methionine Metabolism: 23, 11
- Inorganic Ion Transport and Metabolism: 23, 7
- Purine and Pyrimidine Biosynthesis: 19, 13
- Glycolysis / Gluconeogenesis: 17, 20
- Arginine and proline metabolism: 13, 8
- Reactions with no subsystem: 11, 7
- Threonine and Lysine Metabolism: 11, 10
- Folate Metabolism: 11, 8
- Amino acids and related molecules: 10, 6
- Cysteine Metabolism: 10, 8
- Carbohydrates and related molecules: 10, 8
- Membrane Metabolism: 9, 1
- Membrane Lipid Metabolism: 8, 12
- Pyruvate metabolism: 8, 7
- Nucleotides and nucleic acids: 7, 2
- Oxidative Phosphorylation: 6, 7
- Sterol Biosynthesis: 6, 3
- Pentose phosphate pathway: 6, 6
- Butanoate metabolism: 5, 2
- Methylglyoxal Metabolism: 5, 5
- Glycine and Serine Metabolism: 5, 3
- Alanine and Aspartate Metabolism: 4, 4
- Pyrimidine metabolism: 4, 2
- Lipopolysaccharide Biosynthesis / Recycling: 4, 0
- Galactose metabolism: 3, 2
- Valine, leucine, and isoleucine metabolism: 3, 1
- Nucleotide Metabolism: 3, 3
- Transport, Outer Membrane: 3, 1
- Purine metabolism: 3, 1
- Starch and sucrose metabolism: 3, 3
- Energy Metabolism: 3, 0
- Fatty Acid Metabolism: 3, 0
- Citric Acid Cycle: 3, 1
- Murein Biosynthesis: 3, 5
- Anaplerotic Reactions: 3, 3
- PHAs Metabolism: 2, 1
- Murein Recycling: 2, 1
- ATP-driven transport: 2, 4
- Aromatic Compound degradation: 2, 0
- Lipid & Cell Wall Metabolism: 2, 1
- Polyprenyl Metabolism: 2, 1
- Fructose and mannose metabolism: 2, 2
- Sulfur metabolism: 2, 0
- Nitrogen metabolism: 2, 0
- Biomass and maintenance functions: 2, 3
- Tyrosine, Tryptophan, and Phenylalanine Metabolism: 2, 2
- Glycogen and sucrose metabolism: 2, 0
- Glycine, serine, alanine, and threonine metabolism: 2, 1
- Carbohydrate Metabolism: 1, 1
- Vitamins & Cofactor Biosynthesis: 1, 1
- Pyruvate Met: 1, 1
- Nucleotides: 1, 1
- Glycerolipid metabolism: 1, 2
- Redox Metabolism: 1, 1
- Starch metabolism: 1, 1
- beta-Alanine metabolism: 1, 0
- Alternate Carbon and Nitrogen source, Amines and Polyamines Metabolism: 1, 0
- Other Amino Acid Metabolism: 1, 1
- Folate biosynthesis: 1, 2
- Fatty acid synthesis: 1, 0
- Phosphate and sulfur: 1, 0
- Membrane bioenergetics: 1, 1
- Glutamate metabolism: 1, 1
- Putative Transporters: 1, 1
- Glyoxylate Metabolism: 1, 1
- Glycogen Metabolism: 1, 1
- Glyoxylate and dicarboxylate metabolism: 1, 1
- Glutathione metabolism: 1, 1
- Central Metabolism: 1, 1
- Inositol Metabolism: 1, 0
- Nicotinate and nicotinamide metabolism: 1, 1
- TCA cycle: 1, 1
- Amino Acid Metabolism: 1, 0
- Propanoate metabolism: 1, 0
- Vitamins and Cofactor Biosynthesis: 1, 1
- Histidine metabolism: 1, 1
- Pyridoxine Metabolism: 1, 0
- Raffinose Metabolism: 1, 1
- Alanine, aspartate and glutamate metabolism: 1, 0
- Lipopolysaccharide biosynthesis: 1, 1
- Thiamine metabolism: 1, 0
- Tryptophan metabolism: 1, 2
- Aminosugar metabolism: 1, 1

Biomass reaction Biomass reaction: 0.000215957 10-Formyltetrahydrofolate + 0.497466 L-Alanine + 0.000215957 S-Adenosyl-L-methionine + 0.286451 L-Arginine + 0.233442 L-Asparagine + 0.233442 L-Aspartate + 52.4155 ATP + 0.00504062 Calcium + 0.00504062 Chloride + 0.000557809 Coenzyme A + 9.68419e-05 Co2+ + 0.129292 CTP + 0.000686609 Cu2+ + 0.0886878 L-Cysteine + 0.0253397 DATP + 0.0261638 DCTP + 0.0261638 DGTP + 0.0253397 DTTP + 0.000215957 Flavin adenine dinucleotide oxidized + 0.00650293 Fe2+ + 0.00756142 Fe3+ + 0.254849 L-Glutamine + 0.254849 L-Glutamate + 0.59329 Glycine + 0.208303 GTP + 47.0666 H2O + 0.0917461 L-Histidine + 0.281354 L-Isoleucine + 0.189029 Potassium + 0.436303 L-Leucine + 0.332324 L-Lysine + 0.148832 L-Methionine + 0.00840103 Magnesium + 0.000215957 5,10-Methylenetetrahydrofolate + 0.000669178 Mn2+ + 9.68419e-05 Menaquinol 8 + 0.00177318 Nicotinamide adenine dinucleotide + 0.000432883 Nicotinamide adenine dinucleotide phosphate + 0.179414 L-Phenylalanine + 0.214074 L-Proline + 0.000215957 Pyridoxal 5'-phosphate + 0.000215957 Riboflavin + 0.208977 L-Serine + 0.004201 Sulfate + 0.000215957 5,6,7,8-Tetrahydrofolate + 0.000215957 Thiamine diphosphate + 0.245675 L-Threonine + 0.0550478 L-Tryptophan + 0.133541 L-Tyrosine + 0.0968419 Undecaprenyl-diphospho-N-acetylmuramoyl-(N-acetylglucosamine)-L-ala-D-glu-meso-2,6-diaminopimeloyl-D-ala-D-ala + 0.139553 UTP + 0.409798 L-Valine + 0.000330231 Zinc => 52.2462 ADP + 52.2462 H+ + 52.242 Phosphate + 0.749462 Diphosphate